Threonine biosynthesis in Ktedonosporobacter rubrisoli SCAWS-G2

Genome GCF_004208415.1 (Chloroflexota); 3 of 3 orthologous groups present.

- ThrB, Homoserine kinase (COG0083; EC 2.7.1.39): EPA93_RS41405 (WP_129893164.1, 344 aa)
- SrkA, Homoserine kinase (COG2334; EC 2.7.1.39): EPA93_RS01210 (WP_165422789.1, 320 aa), EPA93_RS03695 (WP_129885744.1, 354 aa), EPA93_RS09530 (WP_129886833.1, 349 aa), EPA93_RS17345 (WP_165423206.1, 320 aa), EPA93_RS17915 (WP_129888821.1, 320 aa), EPA93_RS19385 (WP_129889092.1, 1020 aa), EPA93_RS47400 (WP_129894252.1, 362 aa)
- ThrC, Threonine synthase (COG0498; EC 4.2.3.1): EPA93_RS07825 (WP_129886518.1, 392 aa), EPA93_RS15165 (WP_129888323.1, 409 aa), EPA93_RS41410 (WP_129893165.1, 494 aa)
